L-arginine biosynthesis in Paenibacillus larvae subsp. larvae DSM 25430

Class: Amino-acid biosynthesis. Proteins placed by automatic annotation (unreviewed entries).

Sub-pathway: N(2)-acetyl-L-ornithine from L-glutamate
Step 1 of 4: amino-acid N-acetyltransferase (EC 2.3.1.1); glutamate N-acetyltransferase (EC 2.3.1.35). Genes: argJ (ERIC2_c01230, V9W1M4)
  L-glutamate + acetyl-CoA = N-acetyl-L-glutamate + CoA + H(+) [RHEA:24292]
  N(2)-acetyl-L-ornithine + L-glutamate = N-acetyl-L-glutamate + L-ornithine [RHEA:15349]
Step 2 of 4: acetylglutamate kinase (EC 2.7.2.8). Genes: argB (ERIC2_c01240, V9W226)
  N-acetyl-L-glutamate + ATP = N-acetyl-L-glutamyl 5-phosphate + ADP [RHEA:14629]
Step 3 of 4: N-acetyl-gamma-glutamyl-phosphate reductase (EC 1.2.1.38). Genes: argC (ERIC2_c01220, V9W4D2)
  N-acetyl-L-glutamate 5-semialdehyde + phosphate + NADP(+) = N-acetyl-L-glutamyl 5-phosphate + NADPH + H(+) [RHEA:21588]
Step 4 of 4: acetylornithine transaminase (EC 2.6.1.11). Genes: argD1 (ERIC2_c01250, V9W2Y7)
  N(2)-acetyl-L-ornithine + 2-oxoglutarate = N-acetyl-L-glutamate 5-semialdehyde + L-glutamate [RHEA:18049]

Sub-pathway: carbamoyl phosphate from bicarbonate
Step 1 of 1: carbamoyl-phosphate synthase (glutamine-hydrolyzing) (EC 6.3.5.5). Genes: carA (ERIC2_c24400, V9W5C0)
  hydrogencarbonate + L-glutamine + 2 ATP + H2O = carbamoyl phosphate + L-glutamate + 2 ADP + phosphate + 2 H(+) [RHEA:18633]
  L-glutamine + H2O = L-glutamate + NH4(+) [RHEA:15889]
Step 1 of 1: carbamoyl-phosphate synthase (glutamine-hydrolyzing) (EC 6.3.5.5); carbamoyl-phosphate synthase (ammonia) (EC 6.3.4.16). Genes: pyrAB (ERIC2_c24390, V9W954)
  hydrogencarbonate + L-glutamine + 2 ATP + H2O = carbamoyl phosphate + L-glutamate + 2 ADP + phosphate + 2 H(+) [RHEA:18633]
  hydrogencarbonate + NH4(+) + 2 ATP = carbamoyl phosphate + 2 ADP + phosphate + 2 H(+) [RHEA:18029]

Sub-pathway: L-arginine from L-ornithine and carbamoyl phosphate
Step 2 of 3: argininosuccinate synthase (EC 6.3.4.5). Genes: argG (ERIC2_c01270, V9W4D7)
  L-citrulline + L-aspartate + ATP = 2-(N(omega)-L-arginino)succinate + AMP + diphosphate + H(+) [RHEA:10932]
Step 3 of 3: argininosuccinate lyase (EC 4.3.2.1). Genes: argH (ERIC2_c01280, V9W1N0)
  2-(N(omega)-L-arginino)succinate = fumarate + L-arginine [RHEA:24020]

Not placed at a step:
Other members. Genes: argR (ERIC2_c32770, V9WA12)
